Lysosome - Streptomyces castrisilvae
KEGG pathway scat04142
Organism: Streptomyces castrisilvae (Prokaryotes > Bacteria > Actinomycetota > Streptomyces)
Projected from a reference pathway through KEGG orthologs, so not all of it need apply to this organism.
Only part of this genome's gene assignments is listed here.
Class: Cellular Processes > Transport and catabolism

[Genes]
P8A18_32395: beta-N-acetylglucosaminidase domain-containing protein [K01197; EC 3.2.1.35]
P8A18_00535: RICIN domain-containing protein [K01201; EC 3.2.1.45]
P8A18_10850: beta-N-acetylhexosaminidase [K12373; EC 3.2.1.52]
P8A18_23375: family 20 glycosylhydrolase [K12373; EC 3.2.1.52]
